Pathway: Sulfur relay system - Haloarcula hispanica N601
KEGG pathway hhn04122
Organism: Haloarcula hispanica N601 (Prokaryotes > Archaea > Methanobacteriota > Haloarcula)
Derived from the reference map by orthology, which does not show that the pathway is active here.
Class: Genetic Information Processing > Folding, sorting and degradation

Interactions and regulation (reference wiring, genes placed by orthology)
* HISP_03430 [moaD]/HISP_12980 [moaD] activates HISP_09120 [MOCS2B].

Genes
* HISP_13290: thiosulfate sulfurtransferase [K01011; EC 2.8.1.1, 2.8.1.2]
* HISP_13295: thiosulfate sulfurtransferase [K01011; EC 2.8.1.1, 2.8.1.2]
* HISP_19760: SirA family protein [K04085; EC 2.8.1.-]
* HISP_18475: hypothetical protein [K04085; EC 2.8.1.-]
* HISP_18495: hypothetical protein [K04085; EC 2.8.1.-]
* HISP_09120: molybdopterin-guanine dinucleotide biosynthesis protein MoaE [K03635; EC 2.8.1.12]
* HISP_09715: radical SAM protein [K03639; EC 4.1.99.22]
* HISP_03430: hypothetical protein [K03636]
* HISP_12980: molybdopterin converting factor [K03636]
* HISP_09125: molybdenum cofactor biosynthesis protein MoaC [K03637; EC 4.6.1.17]
* HISP_03610: molybdenum cofactor biosynthesis protein MoaB [K03638; EC 2.7.7.75]
* HISP_09130: molybdenum cofactor biosynthesis protein MoaB [K03638; EC 2.7.7.75]
* HISP_09325: tRNA sulfurtransferase [K03151; EC 2.8.1.4]
